Glycine, serine, alanine, and threonine metabolism in Yuhushiella deserti CGMCC 4 5579
Subsystem of EMBL GEMs Yuhushiella deserti CGMCC 4 5579, a genome-scale metabolic model of Yuhushiella deserti CGMCC 4 5579. It holds 3 reactions and 3 genes.
The model file names no subsystems; reactions are grouped by the subsystem or pathway that their identifiers have in BiGG, VMH, KEGG or MetaCyc, so a group may be only a fragment of its pathway.

1. HSDx, EC 1.1.1.3
   L-Homoserine + NAD+ <=> L-Aspartate 4-semialdehyde + H+ + NADH  (cytosol)
   Genes: WP_092527121.1

2. L-allo-Threonine Aldolase, EC 4.1.2.5
   L-Allo-threonine => Acetaldehyde + Glycine  (cytosol)
   Genes: WP_092529573.1 or WP_092529994.1

3. Threonine aldolase, EC 4.1.2.5
   L-Threonine => Acetaldehyde + Glycine  (cytosol)
   Genes: WP_092529573.1 or WP_092529994.1